N(7)-methylguanine-tRNA biosynthesis in Malonomonas rubra DSM 5091

Class: tRNA modification. Proteins placed by automatic annotation (unreviewed entries).

Member: tRNA (guanine(46)-N(7))-methyltransferase (EC 2.1.1.33). Genes: trmB (SAMN02745165_02084, A0A1M6IAF4)
  guanosine(46) in tRNA + S-adenosyl-L-methionine = N(7)-methylguanosine(46) in tRNA + S-adenosyl-L-homocysteine [RHEA:42708]
